Carbohydrate-active enzymes of one genome, by CAZy family (locus or protein name [GenBank protein]).
Glycoside Hydrolases (GH) in 139 proteins; GlycosylTransferases (GT) in 63 proteins; Polysaccharide Lyases (PL) in 8 proteins; Carbohydrate Esterases (CE) in 15 proteins; Carbohydrate-Binding Modules (CBM) in 25 proteins

GH1
  FW415_10900 [QEH41358.1]
GH2
  FW415_07400 [QEH40707.1]
  FW415_17385 [QEH42551.1]
  FW415_19210 [QEH42880.1]
  FW415_15335 [QEH42169.1]
  FW415_07810 [QEH40785.1]
GH3
  FW415_04705 [QEH40205.1]
GH5
  FW415_11655 [QEH41502.1]
  FW415_16015 [QEH42294.1]
GH5+CBM6
  FW415_18330 [QEH42725.1]
GH9
  FW415_19850 [QEH42999.1]
  FW415_03240 [QEH39932.1]
GH10
  FW415_08915 [QEH40985.1]
GH13
  FW415_12460 [QEH41650.1]
GH16
  FW415_15595 [QEH42219.1]
GH18
  FW415_17305 [QEH42535.1]
  FW415_07915 [QEH40804.1]
  FW415_03570 [QEH39993.1]
GH20
  FW415_07920 [QEH40805.1]
  FW415_01465 [QEH39605.1]
  FW415_09160 [QEH44003.1]
  FW415_11335 [QEH41443.1]
  FW415_21985 [QEH43383.1]
GH23
  FW415_01555 [QEH39621.1]
  FW415_01035 [QEH39528.1]
GH25
  FW415_04175 [QEH43945.1]
GH27
  FW415_20630 [QEH43142.1]
GH29
  FW415_11340 [QEH41444.1]
  FW415_12265 [QEH44031.1]
  FW415_21800 [QEH43350.1]
  FW415_07410 [QEH40709.1]
GH30
  FW415_15600 [QEH42220.1]
  FW415_17395 [QEH42553.1]
GH31
  FW415_21195 [QEH44145.1]
  FW415_18310 [QEH42721.1]
  FW415_03395 [QEH39959.1]
  FW415_18630 [QEH42776.1]
GH32
  FW415_17825 [QEH42632.1]
GH33
  FW415_22800 [QEH43526.1]
  FW415_13185 [QEH41786.1]
  FW415_22795 [QEH43525.1]
  FW415_22815 [QEH43529.1]
  FW415_14730 [QEH42059.1]
  FW415_13205 [QEH44039.1]
  FW415_14035 [QEH44057.1]
GH36
  FW415_14130 [QEH41948.1]
  FW415_12185 [QEH41599.1]
  FW415_17455 [QEH42564.1]
GH39
  FW415_18390 [QEH44105.1]
GH43
  FW415_19700 [QEH42972.1]
  FW415_14115 [QEH41946.1]
  FW415_17910 [QEH42648.1]
  FW415_00930 [QEH39510.1]
  FW415_08900 [QEH40983.1]
  FW415_22880 [QEH43540.1]
GH43+CBM32
  FW415_16815 [QEH42441.1]
GH43+CBM61
  FW415_15275 [QEH42158.1]
GH43+CBM91
  FW415_22995 [QEH43563.1]
  FW415_16240 [QEH44083.1]
  FW415_16225 [QEH42335.1]
GH46
  FW415_23625 [QEH43682.1]
GH51
  FW415_20985 [QEH43205.1]
  FW415_19205 [QEH44120.1]
GH57
  FW415_18040 [QEH42674.1]
GH67
  FW415_08905 [QEH43999.1]
GH73
  FW415_00810 [QEH39487.1]
GH73+CBM50+CBM50
  FW415_23520 [QEH43665.1]
GH76
  FW415_14090 [QEH41942.1]
  FW415_17275 [QEH42529.1]
  FW415_19325 [QEH42902.1]
  FW415_14590 [QEH42033.1]
  FW415_14095 [QEH41943.1]
GH78
  FW415_01050 [QEH39531.1]
  FW415_16010 [QEH42293.1]
  FW415_15385 [QEH42179.1]
  FW415_13750 [QEH41883.1]
GH88
  FW415_08355 [QEH40884.1]
  FW415_08525 [QEH43993.1]
  FW415_19945 [QEH43018.1]
GH92
  FW415_09165 [QEH41028.1]
  FW415_00225 [QEH39379.1]
  FW415_08385 [QEH40889.1]
  FW415_14070 [QEH41938.1]
  FW415_07730 [QEH40772.1]
  FW415_01340 [QEH39584.1]
  FW415_10285 [QEH44010.1]
  FW415_08390 [QEH40890.1]
GH95
  FW415_14135 [QEH44060.1]
  FW415_07990 [QEH40819.1]
  FW415_12215 [QEH41605.1]
  FW415_07950 [QEH40811.1]
GH97
  FW415_10205 [QEH41227.1]
GH105
  FW415_16795 [QEH42438.1]
  FW415_12115 [QEH41586.1]
  FW415_20270 [QEH43075.1]
  FW415_16820 [QEH42442.1]
  FW415_16825 [QEH44090.1]
GH106
  FW415_14015 [QEH41929.1]
  FW415_06080 [QEH40462.1]
  FW415_07805 [QEH43983.1]
  FW415_01045 [QEH39530.1]
GH109
  FW415_21980 [QEH43382.1]
  FW415_20300 [QEH43080.1]
GH115
  FW415_08920 [QEH40986.1]
GH123
  FW415_24015 [QEH43755.1]
GH125
  FW415_22770 [QEH43523.1]
GH127
  FW415_20215 [QEH43066.1]
  FW415_22870 [QEH43538.1]
GH130
  FW415_15625 [QEH42225.1]
  FW415_14810 [QEH42075.1]
GH133
  FW415_18050 [QEH42676.1]
GH136
  FW415_20980 [QEH43204.1]
GH140
  FW415_19840 [QEH42997.1]
GH144
  FW415_15220 [QEH42147.1]
  FW415_07985 [QEH40818.1]
GH146
  FW415_20240 [QEH43070.1]
GH154
  FW415_08530 [QEH43994.1]
GH158
  FW415_03675 [QEH43942.1]
  FW415_19615 [QEH44124.1]
  FW415_03660 [QEH40007.1]
GH163
  FW415_11585 [QEH41490.1]
GH171
  FW415_11830 [QEH41535.1]
  FW415_19535 [QEH42943.1]
GH177
  FW415_21940 [QEH43374.1]
  FW415_04525 [QEH40171.1]
GH195
  FW415_00205 [QEH39375.1]
  FW415_00200 [QEH39374.1]
GHnc
  FW415_02345 [QEH39764.1]
GT2
  FW415_17590 [QEH42589.1]
  FW415_11885 [QEH41544.1]
  FW415_17210 [QEH42516.1]
  FW415_11145 [QEH41407.1]
  FW415_14935 [QEH42098.1]
  FW415_02325 [QEH39760.1]
  FW415_11595 [QEH41492.1]
  FW415_02335 [QEH39762.1]
  FW415_17585 [QEH42588.1]
  FW415_06010 [QEH40450.1]
  FW415_02315 [QEH39758.1]
  FW415_14945 [QEH42100.1]
  FW415_18575 [QEH44111.1]
  FW415_06020 [QEH40452.1]
  FW415_21635 [QEH43320.1]
  FW415_11600 [QEH41493.1]
  FW415_02565 [QEH39807.1]
  FW415_10640 [QEH41307.1]
GT2+GH26
  FW415_19620 [QEH44125.1]
GT3+GT35
  FW415_18035 (GlgP) [QEH42673.1]
GT4
  FW415_06015 [QEH40451.1]
  FW415_02900 (fragment) [QEH39870.1]
  FW415_02310 [QEH39757.1]
  FW415_20760 [QEH43167.1]
  FW415_06030 (WcaI) [QEH40453.1]
  FW415_14815 [QEH42076.1]
  FW415_02545 [QEH39803.1]
  FW415_07205 (BshA) [QEH40672.1]
  FW415_18580 [QEH42767.1]
  FW415_14820 [QEH42077.1]
  FW415_18045 [QEH42675.1]
  FW415_13655 [QEH41865.1]
  FW415_14940 [QEH42099.1]
  FW415_17575 [QEH42586.1]
  FW415_02330 [QEH39761.1]
GT5
  FW415_17655 (fragment) [QEH42601.1]
  FW415_14800 [QEH42073.1]
GT9
  FW415_22040 [QEH43393.1]
GT11
  FW415_14930 [QEH42097.1]
GT14
  FW415_17565 [QEH42584.1]
GT19
  FW415_07395 (LpxB) [QEH43980.1]
GT20
  FW415_18295 (GgpS) [QEH44103.1]
GT26
  FW415_13670 [QEH41868.1]
GT28
  FW415_23990 (MurG) [QEH43750.1]
GT30
  FW415_23350 [QEH43631.1]
GT51
  FW415_08825 [QEH40969.1]
  FW415_00750 (PbpC) [QEH39476.1]
  FW415_04455 (MtgA) [QEH40158.1]
GT81
  FW415_05690 [QEH40387.1]
GT105
  FW415_02145 (fragment) [QEH39726.1]
GT119
  FW415_06485 [QEH40538.1]
  FW415_23985 [QEH43749.1]
GTnc
  FW415_23580 [QEH43676.1]
  FW415_17605 [QEH42591.1]
  FW415_05995 [QEH40447.1]
  FW415_02295 [QEH39754.1]
  FW415_17545 [QEH42580.1]
  FW415_02915 [QEH39873.1]
  FW415_04485 (fragment) [QEH40164.1]
  FW415_02110 [QEH39719.1]
  FW415_13640 (fragment) [QEH41863.1]
  FW415_02910 (fragment) [QEH39872.1]
PL8
  FW415_23020 [QEH43568.1]
PL8+CBM96
  FW415_19970 [QEH43022.1]
PL9
  FW415_23115 [QEH43585.1]
PL11
  FW415_07830 [QEH43984.1]
PL33
  FW415_20935 [QEH43196.1]
PL35
  FW415_20940 [QEH43197.1]
PL36
  FW415_10260 [QEH41237.1]
PL38
  FW415_20945 [QEH43198.1]
CE4
  FW415_11125 [QEH41403.1]
  FW415_06280 [QEH40499.1]
CE6
  FW415_14040 [QEH41932.1]
CE9
  FW415_13520 (NagA) [QEH41842.1]
  FW415_03215 (NagA) [QEH39928.1]
CE11
  FW415_06825 [QEH43973.1]
CE12
  FW415_07765 [QEH40777.1]
  FW415_15650 [QEH44077.1]
CE12+GH105
  FW415_07835 [QEH40788.1]
CE14
  FW415_18360 [QEH42731.1]
  FW415_18720 (Bshb1) [QEH42794.1]
CE20
  FW415_14045 [QEH41933.1]
  FW415_07930 [QEH40807.1]
  FW415_08895 [QEH40982.1]
CEnc
  FW415_06945 [QEH40625.1]
CBM4+GH10
  FW415_16255 [QEH42340.1]
CBM6
  FW415_15715 [QEH42238.1]
  FW415_21060 [QEH43219.1]
CBM6+CBM6
  FW415_15405 [QEH42183.1]
CBM13+GH43
  FW415_10210 [QEH41228.1]
CBM13+GHnc
  FW415_24405 [QEH43812.1]
CBM20+GH77
  FW415_10460 [QEH41274.1]
CBM32
  FW415_12245 [QEH41611.1]
CBM32+GH29
  FW415_09205 [QEH41036.1]
CBM48+GH13
  FW415_18665 (GlgB) [QEH42783.1]
CBM50
  FW415_05195 [QEH40300.1]
  FW415_11820 [QEH41533.1]
CBM102+GH16+CBM6+CBM6
  FW415_12665 [QEH41689.1]
CBM102+GH16+CBM6+CBM6+CBM6
  FW415_17960 [QEH42658.1]
CBMnc+GH78
  FW415_19215 [QEH42881.1]

Name of this entry: Chitinophaga sp. XS-30.